Organism: Alkalibacter saccharofermentans DSM 14828. Proteins placed by automatic annotation (unreviewed entries).

Other members. Genes: SAMN02746064_00491 (A0A1M4THG8), SAMN02746064_01015 (A0A1M4VJ50)

Pathway: menaquinone biosynthesis (quinol/quinone metabolism) in Alkalibacter saccharofermentans DSM 14828.
